Organism: Pseudomonas agarici. Proteins placed by automatic annotation (unreviewed entries).

Sub-pathway: (S)-tetrahydrodipicolinate from L-aspartate
Step 1 of 4: aspartate kinase (EC 2.7.2.4). Genes: AWM79_09230 (A0A0X1T075)
  L-aspartate + ATP = 4-phospho-L-aspartate + ADP [RHEA:23776]
Step 2 of 4: aspartate-semialdehyde dehydrogenase (EC 1.2.1.11). Genes: asd (AWM79_20985, A0A0X1T757)
  L-aspartate 4-semialdehyde + phosphate + NADP(+) = 4-phospho-L-aspartate + NADPH + H(+) [RHEA:24284]
Step 3 of 4: 4-hydroxy-tetrahydrodipicolinate synthase (EC 4.3.3.7). Genes: dapA (AWM79_12510, A0A0X1T1Y6)
  L-aspartate 4-semialdehyde + pyruvate = (2S,4S)-4-hydroxy-2,3,4,5-tetrahydrodipicolinate + H2O + H(+) [RHEA:34171]
Step 4 of 4: 4-hydroxy-tetrahydrodipicolinate reductase (EC 1.17.1.8). Genes: dapB (AWM79_18495, A0A0X1T549)
  (S)-2,3,4,5-tetrahydrodipicolinate + NADP(+) + H2O = (2S,4S)-4-hydroxy-2,3,4,5-tetrahydrodipicolinate + NADPH + H(+) [RHEA:35331]
  (S)-2,3,4,5-tetrahydrodipicolinate + NAD(+) + H2O = (2S,4S)-4-hydroxy-2,3,4,5-tetrahydrodipicolinate + NADH + H(+) [RHEA:35323]

Sub-pathway: LL-2,6-diaminopimelate from (S)-tetrahydrodipicolinate (succinylase route)
Step 1 of 3: 2,3,4,5-tetrahydropyridine-2,6-dicarboxylate N-succinyltransferase (EC 2.3.1.117). Genes: dapD (AWM79_04125, A0A0X1SYB0)
  (S)-2,3,4,5-tetrahydrodipicolinate + succinyl-CoA + H2O = (S)-2-succinylamino-6-oxoheptanedioate + CoA [RHEA:17325]
Step 3 of 3: succinyl-diaminopimelate desuccinylase (EC 3.5.1.18). Genes: dapE (AWM79_04100, A0A0X1SXE5)
  N-succinyl-(2S,6S)-2,6-diaminopimelate + H2O = (2S,6S)-2,6-diaminopimelate + succinate [RHEA:22608]

Sub-pathway: DL-2,6-diaminopimelate from LL-2,6-diaminopimelate
Step 1 of 1: diaminopimelate epimerase (EC 5.1.1.7). Genes: dapF (AWM79_02335, A0A0X1SWA0)
  (2S,6S)-2,6-diaminopimelate = meso-2,6-diaminopimelate [RHEA:15393]

Sub-pathway: L-lysine from DL-2,6-diaminopimelate
Step 1 of 1: diaminopimelate decarboxylase (EC 4.1.1.20). Genes: lysA (AWM79_02330, A0A0X1SWB6)
  meso-2,6-diaminopimelate + H(+) = L-lysine + CO2 [RHEA:15101]

Pathway: L-lysine biosynthesis via DAP pathway (amino-acid biosynthesis) in Pseudomonas agarici.
